# Cellular respiration > oxidative phosphorylation > cytochrome c > CCM cytochrome c maturation system (system I) > apocytochrome-heme assembly complex

Organism: Cyanidioschyzon merolae
Source: MapMan bin assignment (Mercator4 X4, Ensembl Plants 39)

Cellular respiration > oxidative phosphorylation > cytochrome c > CCM cytochrome c maturation system (system I) > apocytochrome-heme assembly complex > CcmFn component (1):
yejR or ccmF

Identifier: 2.4.4.2.5
Parent bin: Cellular respiration > oxidative phosphorylation > cytochrome c > CCM cytochrome c maturation system (system I)
Child terms with annotated genes: Cellular respiration > oxidative phosphorylation > cytochrome c > CCM cytochrome c maturation system (system I) > apocytochrome-heme assembly complex > CcmFn component (1)
